A KEGG organism pathway
Organism: Enhydra lutris kenyoni (northern sea otter) (Eukaryotes > Animals > Mammals > Carnivora)
Projected from a reference pathway through KEGG orthologs, so not all of it need apply to this organism.

Genes:
* 111160794: DNA polymerase delta catalytic subunit [K02327; EC 2.7.7.7]
* 111157059: DNA polymerase delta subunit 2 isoform X1 [K02328]
* 111157063: DNA polymerase delta subunit 2 isoform X1 [K02328]
* 111152041: single-stranded DNA-binding protein, mitochondrial [K03111]
* 111159357: DNA polymerase delta subunit 3 [K03504]
* 111149645: DNA polymerase delta subunit 4 isoform X1 [K03505]
* PCNA (111141843): proliferating cell nuclear antigen [K04802]
* 111151679: replication protein A 70 kDa DNA-binding subunit [K07466]
* 111159091: DNA mismatch repair protein Mlh1 isoform X1 [K08734]
* 111148098: DNA mismatch repair protein Msh2 [K08735]
* 111148257: LOW QUALITY PROTEIN: DNA mismatch repair protein Msh3 [K08736]
* 111148106: DNA mismatch repair protein Msh6 isoform X1 [K08737]
* 111148604: DNA mismatch repair protein Mlh3 isoform X1 [K08739]
* 111143324: replication protein A 32 kDa subunit [K10739]
* 111147185: replication protein A 14 kDa subunit [K10740]
* 111159176: LOW QUALITY PROTEIN: replication protein A 30 kDa subunit [K10741]
* 111150790: exonuclease 1 isoform X1 [K10746; EC 3.1.-.-]
* 111160665: DNA ligase 1 isoform X1 [K10747; EC 6.5.1.1, 6.5.1.6, 6.5.1.7]
* 111149144: replication factor C subunit 1 isoform X1 [K10754]
* 111146236: replication factor C subunit 2 isoform X1 [K10755]
* 111152270: replication factor C subunit 4 isoform X1 [K10755]
* 111156323: replication factor C subunit 5 isoform X1 [K10756]
* 111158542: replication factor C subunit 3 [K10756]
* 111145991: mismatch repair endonuclease PMS2 isoform X1 [K10858]

The pathway described above: Mismatch repair - Enhydra lutris kenyoni (northern sea otter)
KEGG pathway elk03430
Class: Genetic Information Processing > Replication and repair

DNA mismatch repair (MMR) is a highly conserved biological pathway that plays a key role in maintaining genomic stability. MMR corrects DNA mismatches generated during DNA replication, thereby preventing mutations from becoming permanent in dividing cells. MMR also suppresses homologous recombination and was recently shown to play a role in DNA damage signaling. Defects in MMR are associated with genome-wide instability, predisposition to certain types of cancer including HNPCC, resistance to certain chemotherapeutic agents, and abnormalities in meiosis and sterility in mammalian systems. The Escherichia coli MMR pathway has been extensively studied and is well characterized. In E. coli, the mismatch-activated MutS-MutL-ATP complex licenses MutH to incise the nearest unmethylated GATC sequence. UvrD and an exonuclease generate a gap. This gap is filled by pol III and DNA ligase. The GATC sites are then methylated by Dam. Several human MMR proteins have been identified based on their homology to E. coli MMR proteins. These include human homologs of MutS and MutL. Although E. coli MutS and MutL proteins are homodimers, human MutS and MutL homologs are heterodimers. The role of hemimethylated dGATC sites as a signal for strand discrimination is not conserved from E. coli to human. Human MMR is presumed to be nick-directed in vivo, and is thought to discriminate daughter and template strands using a strand-specific nick.
